A KEGG organism pathway
Organism: Massilia litorea (Prokaryotes > Bacteria > Betaproteobacteria > Massilia)
Projected from a reference pathway through KEGG orthologs, so not all of it need apply to this organism.

Genes:
LPB04_08865: RNA pyrophosphohydrolase [K08311; EC 3.6.1.-]
LPB04_10835: Rne/Rng family ribonuclease [K08300; EC 3.1.26.12]
eno (LPB04_11885): phosphopyruvate hydratase [K01689; EC 4.2.1.11]
pnp (LPB04_13135): polyribonucleotide nucleotidyltransferase [K00962; EC 2.7.7.8]
LPB04_09525: DEAD/DEAH box helicase [K11927; EC 5.6.2.7]
LPB04_20245: DEAD/DEAH box helicase [K11927; EC 5.6.2.7]
LPB04_21240: DEAD/DEAH box helicase [K11927; EC 5.6.2.7]
rnr (LPB04_20385): ribonuclease R [K12573; EC 3.1.13.1]
LPB04_10085: DEAD/DEAH box helicase [K05592; EC 5.6.2.7]
recQ (LPB04_07795): DNA helicase RecQ [K03654; EC 5.6.2.4]
LPB04_12140: ATP-dependent DNA helicase RecQ [K03654; EC 5.6.2.4]
rho (LPB04_08365): transcription termination factor Rho [K03628]
dnaK (LPB04_07895): molecular chaperone DnaK [K04043]
groL (LPB04_10185): chaperonin GroEL [K04077; EC 5.6.1.7]
hfq (LPB04_12770): RNA chaperone Hfq [K03666]
pcnB (LPB04_08015): polynucleotide adenylyltransferase PcnB [K00970; EC 2.7.7.19]

The pathway described above: RNA degradation - Massilia litorea
KEGG pathway mlir03018
Class: Genetic Information Processing > Folding, sorting and degradation

The correct processing, quality control and turnover of cellular RNA molecules are critical to many aspects in the expression of genetic information. In eukaryotes, two major pathways of mRNA decay exist and both pathways are initiated by poly(A) shortening of the mRNA. In the 5' to 3' pathway, this is followed by decapping which then permits the 5' to 3' exonucleolytic degradation of transcripts. In the 3' to 5' pathway, the exosome, a large multisubunit complex, plays a key role. The exosome exists in archaeal cells, too. In bacteria, endoribonuclease E, a key enzyme involved in RNA decay and processing, organizes a protein complex called degradosome. RNase E or R interacts with the phosphate-dependent exoribonuclease polynucleotide phosphorylase, DEAD-box helicases, and additional factors in the RNA-degrading complex.
